Organism: Ferrimicrobium acidiphilum DSM 19497. Proteins placed by automatic annotation (unreviewed entries).

Sub-pathway: D-glyceraldehyde 3-phosphate and glycerone phosphate from D-glucose
Step 2 of 4: glucose-6-phosphate isomerase (EC 5.3.1.9). Genes: pgi (FEAC_03690, A0A0D8FXW8)
  alpha-D-glucose 6-phosphate = beta-D-fructose 6-phosphate [RHEA:11816]

Sub-pathway: D-glyceraldehyde 3-phosphate from glycerone phosphate
Step 1 of 1: triose-phosphate isomerase (EC 5.3.1.1). Genes: tpiA (FEAC_13520, A0A0D8FUA2)
  D-glyceraldehyde 3-phosphate = dihydroxyacetone phosphate [RHEA:18585]

Sub-pathway: pyruvate from D-glyceraldehyde 3-phosphate
Step 2 of 5: phosphoglycerate kinase (EC 2.7.2.3). Genes: pgk (FEAC_13530, A0A0D8FUS2)
  (2R)-3-phosphoglycerate + ATP = (2R)-3-phospho-glyceroyl phosphate + ADP [RHEA:14801]
Step 3 of 5: phosphoglycerate mutase (2,3-diphosphoglycerate-dependent) (EC 5.4.2.11); phosphoglycerate mutase (2,3-diphosphoglycerate-independent) (EC 5.4.2.12). Genes: gpmA (FEAC_09320, A0A0D8FVC7)
  (2R)-2-phosphoglycerate = (2R)-3-phosphoglycerate [RHEA:15901]
Step 4 of 5: phosphopyruvate hydratase (EC 4.2.1.11). Genes: eno (FEAC_12070, A0A0D8FVC8)
  (2R)-2-phosphoglycerate = phosphoenolpyruvate + H2O [RHEA:10164]
Step 5 of 5: pyruvate kinase (EC 2.7.1.40). Genes: pyk (FEAC_03310, A0A0D8FYA1)
  pyruvate + ATP = phosphoenolpyruvate + ADP + H(+) [RHEA:18157]

Not placed at a step:
Other members. Genes: fda2 (FEAC_07840, A0A0D8FVQ2), fda1 (FEAC_07450, A0A0D8FXD3)

Pathway: glycolysis (carbohydrate degradation) in Ferrimicrobium acidiphilum DSM 19497.
